Clusters of the STRING functional association network
Organism: Callithrix jacchus

Cyclin E1-CDK2 complex, and Regulation of cardiac muscle tissue regeneration: CCNE2, CCNE1, SKP2, CDKN1B, CDK2
Rb-E2F complex, and Cyclin-A, N-terminal APC/C binding region: CCNA2, RB1, CCNA1, E2F1, CDK1
E2F transcription factor CC-MB domain, and Activation of NOXA and translocation to mitochondria: E2F5, RBL1, E2F4, ENSCJAP00000068946, TFDP3, E2F2
G2/M DNA replication checkpoint, and M-phase inducer phosphatase: CDC25A, WEE1, WEE2, CCNF, CCNB1, PLK1, ENSCJAP00000057676, LOC103794276, CCNB2, ENSCJAP00000062353, ENSCJAP00000068516, CCNB3
Mixed, incl. Wee1-like protein kinase, and M-phase inducer phosphatase: CDC25A, WEE1, WEE2, CCNB1, PLK1, CCNB3
Anaphase-promoting complex, and Ubiquitin-conjugating enzyme: ANAPC5, ANAPC10, ANAPC13, CDC20, TTC24, CDC23, ANAPC7, CFAP97D1, FBXO5, CCNI2, ANAPC4, FZR1, ANAPC1, CDC16, CDC27, ANAPC15, ANAPC16, FAM89B, CDC26, UBE2C, ANAPC11, ENSCJAP00000063065, ANAPC15-2, ENSCJAP00000068741, ENSCJAP00000069834, ENSCJAP00000070405, TTC32, ENSCJAP00000072615, ANAPC2, ENSCJAP00000075629, ENSCJAP00000077439, ENSCJAP00000077915
Anaphase-promoting complex: ANAPC5, ANAPC10, ANAPC13, CDC20, CDC23, ANAPC7, FBXO5, ANAPC4, FZR1, ANAPC1, CDC16, CDC27, ANAPC15, ANAPC16, FAM89B, CDC26, UBE2C, ANAPC11, ENSCJAP00000063065, ANAPC15-2, ENSCJAP00000068741, ENSCJAP00000069834, ENSCJAP00000070405, ENSCJAP00000072615, ANAPC2, ENSCJAP00000077915
Anaphase-promoting complex: ANAPC5, ANAPC10, ANAPC13, CDC20, CDC23, ANAPC7, FBXO5, ANAPC4, FZR1, ANAPC1, CDC16, CDC27, ANAPC15, ANAPC16, CDC26, UBE2C, ANAPC11, ANAPC15-2, ENSCJAP00000068741, ENSCJAP00000070405, ANAPC2
Anaphase-promoting complex: ANAPC5, ANAPC10, ANAPC13, CDC23, ANAPC7, ANAPC4, FZR1, ANAPC1, CDC16, CDC27, ANAPC16, CDC26, ANAPC11, ANAPC15-2, ENSCJAP00000070405, ANAPC2
Metaphase/anaphase transition of cell cycle, and Anaphase-promoting complex subunit APC10/Doc1: ANAPC5, ANAPC10, CDC23, ANAPC7, ANAPC4, ANAPC1, CDC16, CDC27, CDC26, ANAPC11, ANAPC2
Metaphase/anaphase transition of cell cycle: CDC23, ANAPC7, ANAPC1, CDC16, CDC27
Mixed, incl. Microtubule plus-end binding, and NudC family: SGO2, KIF17, EML1, NUDCD3, CLIP4, NUDC, MACF1, GTPBP1, CLASRP, NDEL1, NUDCD2, KIF2A, MTUS2, MAPRE2, SLAIN2, MAPRE1, ENSCJAP00000060938, CLASP2, ENSCJAP00000068607, CKAP5, EID1, NDE1, CLIP2
Mixed, incl. Calponin homology (CH) domain, and CLASP N-terminal domain: KIF17, MACF1, CLASRP, MTUS2, MAPRE2, SLAIN2, MAPRE1, ENSCJAP00000060938, CLASP2, ENSCJAP00000068607, CKAP5, EID1, CLIP2
Mixed, incl. Protein localization to astral microtubule, and SLAIN motif-containing family: KIF17, MTUS2, SLAIN2, MAPRE1, ENSCJAP00000068607, CKAP5, CLIP2
NUDE protein, C-terminal conserved region, and N-terminal conserved domain of Nudc.: EML1, NUDC, NDEL1, KIF2A, NDE1
Tongue morphogenesis, and Negative regulation of microtubule binding: TTBK2, INTU, FUZ, WDPCP, CPLANE2, FAM83C
Spindle and kinetochore-associated protein 2, and Protein-cysteine S-myristoyltransferase activity: SKA1, SKA3, SKA2, ENSCJAP00000066623, ZDHHC20
Entry of viral genome into host nucleus through nuclear pore complex via importin, and Proteinase inhibitor I25C, fetuin, conserved site: F7F6D3_CALJA, FETUB, GALNT6, DNAJC17, ENSCJAP00000074656
Guanyl-nucleotide exchange factor complex: SMCR8, KNDC1, WDR41, C9orf72, RAB39B
Homologous DNA Pairing and Strand Exchange, and ERCC4 domain: RAD54B, PAXIP1, RAD52, RPA3, RAD9A, RPA1, ATR, MUS81, ATRIP, TDRD3, MRE11, GEN1, RAD9B, SLF1, BARD1, DMC1, WRN, BRCA1, RECQL5, EME2, HUS1, MEIOB, RMI2, RAD17, XRCC3, EXO1, BRCA2, EME1, DNA2, SPO11, SLX4, TOP3B, FBH1, RAD51, RAD54L, RECQL4, RMI1, F7FKC4_CALJA, FANCM, TP53BP1, BLM, LOC100398346, TOP3A, RPA2, LOC100385843, RAD1, RAD51B, RBBP8, ENSCJAP00000063462, XRCC2, RAD51D, ENSCJAP00000071263, ENSCJAP00000071556, ENSCJAP00000072156, PALB2, NBN, ENSCJAP00000077268, TOPBP1, BRIP1
Homologous DNA Pairing and Strand Exchange, and Double-strand break repair via synthesis-dependent strand annealing: RAD54B, PAXIP1, RAD52, RPA3, RAD9A, RPA1, ATR, ATRIP, TDRD3, MRE11, RAD9B, SLF1, BARD1, DMC1, WRN, BRCA1, RECQL5, HUS1, MEIOB, RMI2, RAD17, XRCC3, EXO1, BRCA2, DNA2, SPO11, TOP3B, FBH1, RAD51, RAD54L, RECQL4, RMI1, FANCM, TP53BP1, BLM, LOC100398346, TOP3A, RPA2, LOC100385843, RAD1, RAD51B, ENSCJAP00000063462, XRCC2, RAD51D, ENSCJAP00000071556, ENSCJAP00000072156, PALB2, NBN, TOPBP1, BRIP1
HDR through Single Strand Annealing (SSA): PAXIP1, RAD52, RPA3, RAD9A, RPA1, ATR, ATRIP, TDRD3, MRE11, RAD9B, SLF1, BARD1, WRN, RECQL5, HUS1, MEIOB, RMI2, RAD17, EXO1, DNA2, TOP3B, RECQL4, RMI1, FANCM, TP53BP1, BLM, LOC100398346, TOP3A, RPA2, LOC100385843, RAD1, NBN, TOPBP1, BRIP1
HDR through Single Strand Annealing (SSA): PAXIP1, RAD52, RAD9A, ATR, ATRIP, MRE11, RAD9B, SLF1, BARD1, WRN, HUS1, MEIOB, RAD17, EXO1, DNA2, RECQL4, TP53BP1, LOC100398346, RAD1, NBN
Mixed, incl. Checkpoint clamp complex, and ATR-ATRIP complex: RAD52, RAD9A, ATR, ATRIP, RAD9B, WRN, HUS1, MEIOB, RAD17, RAD1
ATR-ATRIP complex, and RQC domain: RAD52, ATR, ATRIP, WRN, MEIOB
Checkpoint clamp complex, and DNA clamp loader activity: RAD9A, RAD9B, HUS1, RAD17, RAD1
Mre11 complex, and BRCA1-BARD1 complex: MRE11, SLF1, BARD1, LOC100398346, NBN
RecQ family helicase-topoisomerase III complex, and DNA replication factor A complex: RPA3, RPA1, TDRD3, RECQL5, RMI2, TOP3B, RMI1, FANCM, BLM, TOP3A, RPA2, LOC100385843
RecQ family helicase-topoisomerase III complex, and DNA replication factor A complex: RPA3, RPA1, RMI1, BLM, TOP3A
DNA recombination and repair protein Rad51-like, C-terminal, and Double-strand break repair via synthesis-dependent strand annealing: RAD54B, DMC1, BRCA1, XRCC3, BRCA2, SPO11, FBH1, RAD51, RAD54L, RAD51B, ENSCJAP00000063462, XRCC2, RAD51D, ENSCJAP00000071556, ENSCJAP00000072156, PALB2
DNA recombinase mediator complex, and Mitotic DNA replication maintenance of fidelity: BRCA1, XRCC3, BRCA2, RAD51, RAD51B, XRCC2, RAD51D, ENSCJAP00000071556, ENSCJAP00000072156, PALB2
Mitotic DNA replication maintenance of fidelity, and BRCA1-BARD1 complex: BRCA1, BRCA2, RAD51, ENSCJAP00000071556, PALB2
DNA recombinase mediator complex: XRCC3, RAD51B, XRCC2, RAD51D, ENSCJAP00000072156
Holliday junction resolvase complex, and Positive regulation of t-circle formation: MUS81, GEN1, EME2, EME1, SLX4
Mismatch repair complex: MSH2, PMS2, MSH3, MSH6, MLH1
Nucleotide-excision repair complex, and XPC-binding domain: CHD1L, RAD23A, ERCC6, ERCC4, RAD23B, XPC, ERCC5, XPA, LOC103794888, ERCC1
Nucleotide-excision repair factor 1 complex, and XPG conserved site: ERCC6, ERCC4, ERCC5, XPA, ERCC1
ATP-dependent DNA/DNA annealing activity, and DNA primase activity: ZRANB3, RFWD3, ENSCJAP00000073535, SMARCAL1, PRIMPOL
Activation of the pre-replicative complex, and GINS complex: MCM5, CDC45, CLSPN, MCM9, MCMDC2, MCM2, MCM10, GINS4, TIMELESS, MCM3, GINS1, DBF4B, ORC5, CDT1, TIPIN, CDC6, MCM4, DBF4, GINS2, WDHD1, MCM8, ORC1, MCMBP, MCM7, ORC3, GINS3, ORC2, MCM6, ENSCJAP00000058813, ORC6, CDC7, ORC4, ENSCJAP00000069049, ENSCJAP00000069372, ENSCJAP00000073682, ENSCJAP00000074021, ENSCJAP00000074097, ENSCJAP00000074112, ENSCJAP00000074576, ENSCJAP00000075046, ENSCJAP00000075178, ENSCJAP00000075803, ENSCJAP00000076327, ENSCJAP00000076718
Activation of the pre-replicative complex, and GINS complex: MCM5, CDC45, CLSPN, MCM9, MCMDC2, MCM2, MCM10, GINS4, TIMELESS, MCM3, GINS1, DBF4B, ORC5, CDT1, TIPIN, CDC6, MCM4, DBF4, GINS2, WDHD1, MCM8, ORC1, MCMBP, MCM7, ORC3, GINS3, ORC2, MCM6, ORC6, CDC7, ORC4, ENSCJAP00000073682, ENSCJAP00000074021, ENSCJAP00000074112, ENSCJAP00000074576, ENSCJAP00000075046, ENSCJAP00000075803, ENSCJAP00000076327, ENSCJAP00000076718
